EMBL GEMs Ottowia thiooxydans DSM 14619: Nucleotide Salvage Pathway
Organism: Ottowia thiooxydans DSM 14619
83 reactions and 58 genes.
The model file names no subsystems; reactions are grouped by the subsystem or pathway that their identifiers have in BiGG, VMH, KEGG or MetaCyc, so a group may be only a fragment of its pathway.

reaction | equation | compartment | EC | gene rule | PMID
Adenylate kinase | AMP + ATP <=> 2 ADP | cytosol | 2.7.4.3 | WP_028605555.1 | -
Adentylate kinase (GTP) | AMP + GTP <=> ADP + GDP | cytosol | 2.7.4.4 | WP_028605555.1 | -
Adenylate cyclase | ATP => CAMP + Diphosphate | cytosol | 4.6.1.1 | WP_028604860.1 or WP_036595641.1 or WP_084651990.1 | -
3',5'-cyclic-nucleotide phosphodiesterase | CAMP + H2O => AMP + H+ | cytosol | 3.1.4.53 | WP_084651479.1 | -
ADPribose diphosphatase | ADPribose + H2O => AMP + 2 H+ + Alpha-D-Ribose 5-phosphate | cytosol | 3.6.1.13 | WP_028600816.1 or WP_028604060.1 or WP_051236215.1 | -
AMP nucleosidase | AMP + H2O => Adenine + Alpha-D-Ribose 5-phosphate | cytosol | 3.2.2.4 | WP_028604603.1 | -
Adenine phosphoribosyltransferase | Adenine + 5-Phospho-alpha-D-ribose 1-diphosphate => AMP + Diphosphate | cytosol | 2.4.2.8 | WP_028603893.1 | -
Ap4A synthetase | 2 ATP + H+ => P1,P4-Bis(5'-adenosyl) tetraphosphate + Diphosphate | cytosol | 2.7.7 | WP_028603060.1 | -
Ap4A hydrolase | P1,P4-Bis(5'-adenosyl) tetraphosphate + H2O => 2 ADP + 2 H+ | cytosol | 3.6.1.41 | WP_028603562.1 | -
ATP amine hydrolysis (spontaneous) | ATP + H+ + H2O => ITP + Ammonium | cytosol | 3.5.4.18 | none (spontaneous) | -
Adentylate kinase (ITP) | AMP + ITP <=> ADP + IDP | cytosol | - | WP_028605555.1 | -
Nucleoside-triphosphatase (ITP) | H2O + ITP => H+ + IDP + Phosphate | cytosol | 3.6.1.5 | WP_084651625.1 | -
Nucleoside triphosphate pyrophosphorylase (itp) | H2O + ITP => H+ + IMP + Diphosphate | cytosol | 3.6.1.8 | WP_028604078.1 | -
5'-nucleotidase (IMP) | H2O + IMP => Inosine + Phosphate | cytosol | 3.1.3.5 | WP_028601711.1 or WP_028604191.1 | -
Inosine hydrolase | H2O + Inosine => Hypoxanthine + D-Ribose | cytosol | 3.2.2.8 | - | -
Hypoxanthine dehydrogenase | H2O + Hypoxanthine + Nicotinamide adenine dinucleotide => H+ + Nicotinamide adenine dinucleotide - reduced + Xanthine | cytosol | 1.17.1.4 | WP_028601165.1 or WP_028601976.1 or WP_084651969.1 or (WP_028604462.1 and WP_028604463.1 and WP_028604464.1) | -
Xanthine dehydrogenase | H2O + Nicotinamide adenine dinucleotide + Xanthine => H+ + Nicotinamide adenine dinucleotide - reduced + Urate | cytosol | 1.17.1.4 | WP_028601165.1 or WP_028601976.1 or WP_028605413.1 or WP_084651969.1 or (WP_028604462.1 and WP_028604463.1 and WP_028604464.1) | -
Xanthine phosphoribosyltransferase | 5-Phospho-alpha-D-ribose 1-diphosphate + Xanthine => Diphosphate + Xanthosine 5'-phosphate | cytosol | 2.4.2.8 | WP_028605399.1 | -
5'-nucleotidase (XMP) | H2O + Xanthosine 5'-phosphate => Phosphate + Xanthosine | cytosol | 3.1.3.5 | WP_028601711.1 or WP_028604191.1 or WP_084651332.1 | -
Xanthosine hydrolase | H2O + Xanthosine => D-Ribose + Xanthine | cytosol | 3.2.2.1 | - | -
Hypoxanthine phosphoribosyltransferase (Hypoxanthine) | Hypoxanthine + 5-Phospho-alpha-D-ribose 1-diphosphate => IMP + Diphosphate | cytosol | 2.4.2.8 | WP_028605399.1 | -
Purine-nucleoside phosphorylase (Deoxyinosine) | Deoxyinosine + Phosphate <=> 2-Deoxy-D-ribose 1-phosphate + Hypoxanthine | cytosol | 2.4.2.4 | - | -
Deoxyuridine phosphorylase | Deoxyuridine + Phosphate <=> 2-Deoxy-D-ribose 1-phosphate + Uracil | cytosol | 2.4.2.4 | WP_084652270.1 | -
Purine-nucleoside phosphorylase (Deoxyguanosine) | Deoxyguanosine + Phosphate <=> 2-Deoxy-D-ribose 1-phosphate + Guanine | cytosol | 2.4.2.4 | - | -
Thymidine phosphorylase | Phosphate + Thymidine <=> 2-Deoxy-D-ribose 1-phosphate + Thymine | cytosol | 2.4.2.4 | WP_084652270.1 | -
Guanine deaminase | Guanine + H+ + H2O => Ammonium + Xanthine | cytosol | 3.5.4.3 | WP_036593208.1 | -
Guanine phosphoribosyltransferase | Guanine + 5-Phospho-alpha-D-ribose 1-diphosphate => GMP + Diphosphate | cytosol | 2.4.2.8 | WP_028605399.1 | -
Guanylate kinase (GMP:ATP) | ATP + GMP <=> ADP + GDP | cytosol | 2.7.4.8 | WP_028604898.1 | -
5'-nucleotidase (GMP) | GMP + H2O => Guanosine + Phosphate | cytosol | 3.1.3.5 | WP_028601711.1 or WP_028604191.1 or WP_084651332.1 | -
Uracil phosphoribosyltransferase | 5-Phospho-alpha-D-ribose 1-diphosphate + Uracil => Diphosphate + UMP | cytosol | 2.4.2.9 | WP_028601375.1 or WP_036593622.1 | -
5'-nucleotidase (UMP) | H2O + UMP => Phosphate + Uridine | cytosol | 3.1.3.5 | WP_028601711.1 or WP_028603344.1 or WP_028604191.1 or WP_084651332.1 | -
Uridine kinase (GTP:Uridine) | GTP + Uridine => GDP + H+ + UMP | cytosol | 2.7.1.48 | - | -
UMP kinase | ATP + UMP <=> ADP + UDP | cytosol | 2.7.4.4 | WP_028605653.1 | -
Insosine kinase | ATP + Inosine => ADP + H+ + IMP | cytosol | 2.7.1.73 | - | -
Cytosine deaminase | Cytosine + H+ + H2O => Ammonium + Uracil | cytosol | 3.5.4.1 | WP_036595639.1 | -
Diguanylate cyclase | 2 GTP => 2 Diphosphate + Cyclic diguanosine monophosphate | cytosol | - | WP_003132006.1 or WP_028601014.1 or WP_028601086.1 or WP_028601527.1 or WP_028603287.1 or WP_028605598.1 or WP_036593579.1 | -
GTP amine hydrolysis (spontaneous) | GTP + H+ + H2O => Ammonium + XTP | cytosol | - | none (spontaneous) | -
Nucleoside triphosphate pyrophosphorylase (xtp) | H2O + XTP => H+ + Diphosphate + Xanthosine 5'-phosphate | cytosol | 3.6.1.66 | WP_028604078.1 | -
Guanylate cyclase | GTP => 3',5'-Cyclic GMP + Diphosphate | cytosol | 4.6.1.2 | WP_028604860.1 | -
3',5'-cyclic-nucleotide phosphodiesterase | 3',5'-Cyclic GMP + H2O => GMP + H+ | cytosol | 3.1.4.35 | WP_084651479.1 | -
Linear diguanylate phosphodiesterase | H2O + 5-Phosphoguanylyl(3->5)guanosine => 2 GMP + H+ | cytosol | - | - | -
Nucleoside-diphosphate kinase (ATP:GDP) | ATP + GDP <=> ADP + GTP | cytosol | 2.7.4.6 | WP_028605384.1 or WP_028605555.1 | -
Nucleoside-diphosphate kinase (ATP:UDP) | ATP + UDP <=> ADP + UTP | cytosol | 2.7.4.6 | WP_028605384.1 or WP_028605555.1 | -
Nicotinate-nucleotide adenylyltransferase | ATP + H+ + Nicotinate D-ribonucleotide <=> Deamino-NAD+ + Diphosphate | cytosol | 2.7.7.18 | WP_028601370.1 | -
5'-nucleotidase (dIMP) | DIMP + H2O => Deoxyinosine + Phosphate | cytosol | - | WP_028604191.1 | -
5'-nucleotidase (CMP) | CMP + H2O => Cytidine + Phosphate | cytosol | 3.1.3.91 | WP_028601711.1 or WP_028604191.1 or WP_084651332.1 | -
5'-nucleotidase (AMP) | AMP + H2O => Adenosine + Phosphate | cytosol | 3.1.3.5 | WP_028601711.1 or WP_028604191.1 or WP_084651332.1 | -
Adenosine deaminase | Adenosine + H+ + H2O => Inosine + Ammonium | cytosol | 3.5.4.4 | WP_051236615.1 | -
Adenosine kinase | Adenosine + ATP => ADP + AMP + H+ | cytosol | 2.7.1.74 | WP_028605555.1 or WP_028605910.1 | -
Nucleoside-triphosphatase (GTP) | GTP + H2O => GDP + H+ + Phosphate | cytosol | 3.6.5.6 | WP_084651625.1 | -
Nucleoside triphosphate pyrophosphorylase (gtp) | GTP + H2O => GMP + H+ + Diphosphate | cytosol | 3.6.1.8 | WP_028603541.1 | -
Ribonucleoside-diphosphate reductase (ADP) | ADP + Reduced thioredoxin => DADP + H2O + Oxidized thioredoxin | cytosol | 1.17.4.1 | WP_028602370.1 or WP_028604506.1 or WP_028605857.1 or (WP_028605912.1 and WP_028605913.1) | -
Deoxyadenylate kinase | ATP + DAMP <=> ADP + DADP | cytosol | 2.7.4.3 | WP_028603593.1 or WP_028605555.1 | -
Nucleoside-diphosphate kinase (ATP:dADP) | ATP + DADP <=> ADP + DATP | cytosol | 2.7.4.6 | WP_028605384.1 or WP_028605555.1 | -
Nucleoside triphosphate pyrophosphorylase (datp) | DATP + H2O => DAMP + H+ + Diphosphate | cytosol | 3.6.1.19 | WP_028603155.1 | -
5'-nucleotidase (dAMP) | DAMP + H2O => Deoxyadenosine + Phosphate | cytosol | 3.1.3.89 | WP_028604191.1 or WP_084651332.1 | -
Deoxyadenosine deaminase | Deoxyadenosine + H+ + H2O => Deoxyinosine + Ammonium | cytosol | 3.5.4.4 | WP_051236615.1 | -
Ribonucleoside-diphosphate reductase (GDP) | GDP + Reduced thioredoxin => DGDP + H2O + Oxidized thioredoxin | cytosol | 1.17.4.1 | WP_028602370.1 or WP_028604506.1 or WP_028605857.1 or (WP_028605912.1 and WP_028605913.1) | -
Deoxyguanylate kinase (dGMP:ATP) | ATP + DGMP <=> ADP + DGDP | cytosol | 2.7.4.8 | WP_028604898.1 | -
Nucleoside-diphosphate kinase (ATP:dGDP) | ATP + DGDP <=> ADP + DGTP | cytosol | 2.7.4.6 | WP_028605384.1 or WP_028605555.1 | -
Nucleoside triphosphate pyrophosphorylase (dgtp) | DGTP + H2O => DGMP + H+ + Diphosphate | cytosol | 3.6.1.19 | WP_028603541.1 | -
5'-nucleotidase (dGMP) | DGMP + H2O => Deoxyguanosine + Phosphate | cytosol | 3.1.3.89 | WP_028604191.1 or WP_084651332.1 | -
Nucleoside triphosphate tripolyhydrolase | DGTP + H2O => Deoxyguanosine + Inorganic triphosphate | cytosol | 3.1.5.1 | WP_028604537.1 | -
Ribonucleoside-diphosphate reductase (UDP) | Reduced thioredoxin + UDP => DUDP + H2O + Oxidized thioredoxin | cytosol | 1.17.4.1 | WP_028602370.1 or WP_028604506.1 or WP_028605857.1 or (WP_028605912.1 and WP_028605913.1) | -
Nucleoside-diphosphate kinase (ATP:dUDP) | ATP + DUDP <=> ADP + DUTP | cytosol | 2.7.4.6 | WP_028605384.1 or WP_028605555.1 | -
DUTP diphosphatase | DUTP + H2O => DUMP + H+ + Diphosphate | cytosol | 3.6.1.23 | WP_028605090.1 | -
5'-nucleotidase (dUMP) | DUMP + H2O => Deoxyuridine + Phosphate | cytosol | 3.1.3.89 | WP_028603344.1 or WP_028604191.1 or WP_084651332.1 | -
Deoxyuridine kinase (ATP:Deoxyuridine) | ATP + Deoxyuridine => ADP + DUMP + H+ | cytosol | 2.7.1.21 | - | -
Thymidylate synthase | DUMP + 5,10-Methylenetetrahydrofolate => 7,8-Dihydrofolate + DTMP | cytosol | 2.1.1.45 | WP_028601029.1 or WP_028604126.1 | -
DTMP kinase | ATP + DTMP <=> ADP + DTDP | cytosol | 2.7.4.9 | WP_028606130.1 | -
Nucleoside-diphosphate kinase (ATP:dTDP) | ATP + DTDP <=> ADP + DTTP | cytosol | 2.7.4.6 | WP_028605384.1 or WP_028605555.1 | -
5'-nucleotidase (dTMP) | DTMP + H2O => Phosphate + Thymidine | cytosol | 3.1.3.89 | WP_028603344.1 or WP_028604191.1 or WP_084651332.1 | -
Uridylate kinase (dUMP) | ATP + DUMP <=> ADP + DUDP | cytosol | 2.7.4.9 | WP_028605653.1 or WP_028606130.1 | -
Ribonucleoside-triphosphate reductase (ATP) (flavodoxin) | ATP + Flavodoxin (reduced) - obsolete => DATP + H2O + Flavodoxin (oxidized) - obsolete | cytosol | - | - | -
DCTP deaminase | DCTP + H+ + H2O => DUTP + Ammonium | cytosol | 3.5.4.13 | WP_028603567.1 | -
Nucleoside-diphosphate kinase (ATP:CDP) | ATP + CDP <=> ADP + CTP | cytosol | 2.7.4.6 | WP_028605384.1 or WP_028605555.1 | -
Nucleoside-triphosphatase (CTP) | CTP + H2O => CDP + H+ + Phosphate | cytosol | 3.6.1.5 | WP_084651625.1 | -
Ribonucleoside-diphosphate reductase (CDP) | CDP + Reduced thioredoxin => DCDP + H2O + Oxidized thioredoxin | cytosol | 1.17.4.1 | WP_028602370.1 or WP_028604506.1 or WP_028605857.1 or (WP_028605912.1 and WP_028605913.1) | -
Nucleoside-diphosphate kinase (ATP:dCDP) | ATP + DCDP <=> ADP + DCTP | cytosol | 2.7.4.6 | WP_028605384.1 or WP_028605555.1 | -
Nucleoside triphosphate pyrophosphorylase (dctp) | DCTP + H2O => DCMP + H+ + Diphosphate | cytosol | 3.6.1.65 | WP_028603541.1 or WP_051236215.1 | -
5'-nucleotidase (dCMP) | DCMP + H2O => Deoxycytidine + Phosphate | cytosol | 3.1.3.89 | WP_028604191.1 or WP_084651332.1 | -
Nucleoside triphosphate pyrophosphorylase (ctp) | CTP + H2O => CMP + H+ + Diphosphate | cytosol | 3.6.1.8 | WP_028603541.1 or WP_051236215.1 | -
Ribonucleoside-triphosphate reductase (CTP) (flavodoxin) | CTP + Flavodoxin (reduced) - obsolete => DCTP + H2O + Flavodoxin (oxidized) - obsolete | cytosol | - | - | -